Organism: Sphingobacterium phlebotomi. Proteins placed by automatic annotation (unreviewed entries).

Sub-pathway: GDP-L-fucose from GDP-alpha-D-mannose
Step 2 of 2: GDP-L-fucose synthase (EC 1.1.1.271). Genes: fcl (FXV77_06555, A0A5D4H8V8), fcl (FXV77_07650, A0A5D4HB46)
  GDP-beta-L-fucose + NADP(+) = GDP-4-dehydro-alpha-D-rhamnose + NADPH + H(+) [RHEA:18885]

Pathway: GDP-L-fucose biosynthesis via de novo pathway (nucleotide-sugar biosynthesis) in Sphingobacterium phlebotomi.
